Organism: Oryza sativa ssp. japonica
Source: MapMan bin assignment (PLAZA 5.0)

Genes assigned to this bin (2):
- LOC107275757 (dolichyl-diphosphooligosaccharide--protein glycosyltransferase subunit 1B-like)
- LOC4338348 (dolichyl-diphosphooligosaccharide--protein glycosyltransferase subunit 1A-like)

MapMan bin: Protein modification > glycosylation > N-linked glycosylation > oligosaccharyl transferase (OST) complex > component OST1
Identifier: 18.1.1.5.1
Parent bin: Protein modification > glycosylation > N-linked glycosylation > oligosaccharyl transferase (OST) complex
